Organism: Schrenkiella parvula
Source: MapMan bin assignment (PLAZA 5.0)

Genes assigned to this bin (1):
- Sp6g06710

MapMan bin: Protein homeostasis > ubiquitin-proteasome system > membrane-associated protein degradation > lipid droplet-associated protein degradation (LDAD) > substrate-to-CDC48 bridging factor (PUX10)
Identifier: 19.2.4.4.1
Parent bin: Protein homeostasis > ubiquitin-proteasome system > membrane-associated protein degradation > lipid droplet-associated protein degradation (LDAD)
